# Coenzyme metabolism > phylloquinone biosynthesis > 2-succinylbenzoate:CoA ligase (MenE)

Organism: Avicennia marina
Source: MapMan bin assignment (PLAZA 5.0)

Genes assigned to this bin (1):
- MSTRG.16293

Identifier: 7.14.4
Parent bin: Coenzyme metabolism > phylloquinone biosynthesis
